D-erythroascorbate biosynthesis in Xylaria hypoxylon

Class: Cofactor biosynthesis. Proteins placed by automatic annotation (unreviewed entries).

Sub-pathway: dehydro-D-arabinono-1,4-lactone from D-arabinose
Step 2 of 2: D-arabinono-1,4-lactone oxidase (EC 1.1.3.37). Genes: E0Z10_g3112 (A0A4Z0ZAQ1)
  D-arabinono-1,4-lactone + O2 = dehydro-D-arabinono-1,4-lactone + H2O2 + H(+) [RHEA:23756]
